Phvul.003G037600 targets
Phaseolus vulgaris, PlantRegMap

Method: promoter scan with the factor's binding motif, no further support

Genes with the motif in their promoter (698):
Phvul.011G159200, Phvul.001G194800, Phvul.007G156600, Phvul.006G133700, Phvul.003G212700, Phvul.001G076800, Phvul.009G247800, Phvul.011G034500, Phvul.003G237600, Phvul.006G009200, Phvul.006G183000, Phvul.006G200200, Phvul.001G171200, Phvul.001G103700, Phvul.001G012800, Phvul.009G169700, Phvul.006G210400, Phvul.009G255000, Phvul.006G158400, Phvul.004G101200, Phvul.003G276400, Phvul.003G213600, Phvul.004G064700, Phvul.010G113500, Phvul.007G219100,
Phvul.008G036400, Phvul.008G257000, Phvul.006G125200, Phvul.010G058700, Phvul.003G094000, Phvul.008G166000, Phvul.006G190600, Phvul.003G257800, Phvul.006G129700, Phvul.005G087500, Phvul.007G059700, Phvul.009G075500, Phvul.010G112400, Phvul.010G141300, Phvul.001G010700, Phvul.001G132600, Phvul.002G295600, Phvul.002G039300, Phvul.001G112700, Phvul.004G027100, Phvul.007G257800, Phvul.L003800, Phvul.009G115400, Phvul.011G073200, Phvul.008G239700,
Phvul.011G158400, Phvul.005G177800, Phvul.002G079500, Phvul.005G134900, Phvul.005G084500, Phvul.001G236500, Phvul.001G145900, Phvul.011G058400, Phvul.004G021900, Phvul.004G091100, Phvul.008G238200, Phvul.007G077400, Phvul.011G047400, Phvul.002G168500, Phvul.005G096300, Phvul.002G053300, Phvul.001G065100, Phvul.008G133200, Phvul.008G156100, Phvul.007G021200, Phvul.006G067700, Phvul.001G044500, Phvul.001G093300, Phvul.008G242700, Phvul.003G076800,
Phvul.004G118000, Phvul.005G012100, Phvul.003G005900, Phvul.002G055200, Phvul.011G114500, Phvul.009G219900, Phvul.010G118000, Phvul.007G248100, Phvul.007G188700, Phvul.002G040800, Phvul.001G210300, Phvul.010G079000, Phvul.002G299600, Phvul.011G139700, Phvul.009G127300, Phvul.001G123600, Phvul.005G180700, Phvul.011G111300, Phvul.002G010900, Phvul.001G103300, Phvul.005G014600, Phvul.011G154400, Phvul.004G085300, Phvul.001G253300, Phvul.005G056200,
Phvul.005G155300, Phvul.L005700, Phvul.007G187100, Phvul.001G050600, Phvul.002G189200, Phvul.010G025400, Phvul.011G205500, Phvul.002G058100, Phvul.003G296900, Phvul.011G143900, Phvul.005G097100, Phvul.010G102200, Phvul.009G165400, Phvul.011G006000, Phvul.011G135800, Phvul.001G067100, Phvul.008G189100, Phvul.001G008300, Phvul.006G076600, Phvul.003G175500, Phvul.002G194000, Phvul.002G101100, Phvul.001G144500, Phvul.007G262500, Phvul.006G000300,
Phvul.006G017000, Phvul.008G265600, Phvul.L007400, Phvul.009G174700, Phvul.003G149200, Phvul.009G108000, Phvul.011G011300, Phvul.006G142700, Phvul.011G117100, Phvul.011G200400, Phvul.011G167700, Phvul.002G272100, Phvul.007G024600, Phvul.008G159700, Phvul.011G062100, Phvul.007G176700, Phvul.008G168100, Phvul.010G055100, Phvul.004G099700, Phvul.002G286800, Phvul.007G107700, Phvul.003G135200, Phvul.008G180700, Phvul.003G192100, Phvul.002G332300,
Phvul.009G060400, Phvul.002G004200, Phvul.008G162400, Phvul.007G137000, Phvul.007G173300, Phvul.005G166800, Phvul.001G029900, Phvul.007G219000, Phvul.008G228100, Phvul.003G135900, Phvul.006G031700, Phvul.007G241700, Phvul.009G201700, Phvul.011G048400, Phvul.004G025300, Phvul.008G003500, Phvul.002G230100, Phvul.011G109100, Phvul.005G133000, Phvul.007G096600, Phvul.002G009200, Phvul.009G083500, Phvul.009G180600, Phvul.011G008400, Phvul.009G119300,
Phvul.009G040000, Phvul.001G129400, Phvul.001G172300, Phvul.009G020400, Phvul.001G015100, Phvul.004G150900, Phvul.001G001300, Phvul.011G014700, Phvul.008G180600, Phvul.008G193600, Phvul.005G111400, Phvul.001G230500, Phvul.007G273800, Phvul.006G218600, Phvul.008G228000, Phvul.002G331100, Phvul.010G129700, Phvul.003G118400, Phvul.003G296600, Phvul.003G114400, Phvul.002G039200, Phvul.003G088500, Phvul.008G146500, Phvul.011G106500, Phvul.001G025300,
Phvul.005G013700, Phvul.001G246600, Phvul.011G168500, Phvul.007G065300, Phvul.005G147100, Phvul.010G068300, Phvul.007G200800, Phvul.002G115300, Phvul.006G131700, Phvul.007G254400, Phvul.006G086700, Phvul.002G317500, Phvul.007G166200, Phvul.009G013100, Phvul.001G180200, Phvul.009G198600, Phvul.002G269000, Phvul.009G095700, Phvul.001G196000, Phvul.002G287100, Phvul.010G158900, Phvul.004G160100, Phvul.010G009500, Phvul.001G189500, Phvul.009G183000,
Phvul.L005800, Phvul.002G029800, Phvul.002G044500, Phvul.001G045300, Phvul.011G146700, Phvul.007G039200, Phvul.006G174400, Phvul.001G059500, Phvul.001G180500, Phvul.001G233700, Phvul.002G267000, Phvul.005G106600, Phvul.005G146700, Phvul.009G203300, Phvul.010G030800, Phvul.011G164200, Phvul.006G095600, Phvul.006G160000, Phvul.005G184200, Phvul.006G218000, Phvul.009G011400, Phvul.008G097100, Phvul.009G226000, Phvul.008G235300, Phvul.001G042500,
Phvul.009G255300, Phvul.011G046600, Phvul.010G079800, Phvul.001G051000, Phvul.007G217000, Phvul.004G154000, Phvul.007G244700, Phvul.008G282500, Phvul.005G158700, Phvul.010G029200, Phvul.003G271400, Phvul.009G207200, Phvul.003G152200, Phvul.011G006100, Phvul.007G088800, Phvul.005G098300, Phvul.005G072800, Phvul.002G121700, Phvul.011G084400, Phvul.001G098600, Phvul.006G104600, Phvul.003G037100, Phvul.006G115300, Phvul.001G263100, Phvul.002G003900,
Phvul.003G029900, Phvul.005G082800, Phvul.006G006400, Phvul.009G235700, Phvul.005G033200, Phvul.005G070700, Phvul.002G130400, Phvul.001G009900, Phvul.006G179800, Phvul.008G274300, Phvul.001G267000, Phvul.001G076000, Phvul.008G052100, Phvul.009G131000, Phvul.006G017900, Phvul.009G222900, Phvul.011G123300, Phvul.011G134400, Phvul.004G072500, Phvul.003G089800, Phvul.008G172800, Phvul.007G024500, Phvul.007G139400, Phvul.006G120100, Phvul.L005400,
Phvul.006G021700, Phvul.001G023500, Phvul.008G018300, Phvul.003G044900, Phvul.001G080300, Phvul.010G146400, Phvul.008G124600, Phvul.006G160800, Phvul.004G143000, Phvul.007G060000, Phvul.010G086900, Phvul.007G120100, Phvul.010G065100, Phvul.003G193200, Phvul.002G152700, Phvul.009G073000, Phvul.001G265700, Phvul.003G091800, Phvul.004G166500, Phvul.010G017700, Phvul.005G149500, Phvul.002G230300, Phvul.002G003000, Phvul.003G185800, Phvul.007G092600,
Phvul.001G018800, Phvul.005G111500, Phvul.008G284200, Phvul.009G240500, Phvul.010G110200, Phvul.011G113700, Phvul.004G070900, Phvul.002G135500, Phvul.006G064100, Phvul.003G123800, Phvul.009G059700, Phvul.002G278700, Phvul.004G174900, Phvul.004G048400, Phvul.001G023400, Phvul.001G248900, Phvul.002G333600, Phvul.008G104300, Phvul.009G100200, Phvul.002G307000, Phvul.006G215700, Phvul.010G116000, Phvul.009G193800, Phvul.002G067700, Phvul.009G178600,
Phvul.009G167800, Phvul.002G263300, Phvul.010G059400, Phvul.008G121000, Phvul.006G100600, Phvul.006G188400, Phvul.007G086500, Phvul.008G112700, Phvul.011G100300, Phvul.008G018100, Phvul.007G178700, Phvul.002G263700, Phvul.007G210900, Phvul.011G060700, Phvul.006G106100, Phvul.003G130600, Phvul.011G006700, Phvul.004G072000, Phvul.001G077800, Phvul.005G090900, Phvul.003G089600, Phvul.006G002600, Phvul.010G006800, Phvul.005G128000, Phvul.007G223900,
Phvul.010G000600, Phvul.009G200900, Phvul.003G081500, Phvul.010G153200, Phvul.L002500, Phvul.009G230300, Phvul.003G240800, Phvul.004G089400, Phvul.008G215700, Phvul.005G032700, Phvul.010G045300, Phvul.002G171900, Phvul.011G169000, Phvul.008G159200, Phvul.005G098900, Phvul.011G115700, Phvul.007G168900, Phvul.002G056400, Phvul.009G057400, Phvul.011G177700, Phvul.006G013700, Phvul.002G033200, Phvul.008G255200, Phvul.006G119900, Phvul.005G010500,
Phvul.009G077800, Phvul.002G088200, Phvul.002G215900, Phvul.009G173600, Phvul.002G066500, Phvul.001G133900, Phvul.009G187900, Phvul.007G161200, Phvul.003G003200, Phvul.010G098200, Phvul.002G184700, Phvul.007G002600, Phvul.005G115100, Phvul.001G238600, Phvul.009G022500, Phvul.011G025600, Phvul.003G105300, Phvul.003G078000, Phvul.009G218000, Phvul.008G248800, Phvul.007G023000, Phvul.003G207000, Phvul.011G053800, Phvul.001G207100, Phvul.008G173800,
Phvul.003G172500, Phvul.001G212100, Phvul.003G019700, Phvul.011G205800, Phvul.007G188600, Phvul.001G024700, Phvul.002G056900, Phvul.003G156700, Phvul.003G011000, Phvul.003G172400, Phvul.001G251000, Phvul.009G243600, Phvul.003G149300, Phvul.004G076700, Phvul.001G192000, Phvul.003G151100, Phvul.009G128900, Phvul.008G195000, Phvul.008G087000, Phvul.006G019500, Phvul.004G132700, Phvul.009G204300, Phvul.008G072900, Phvul.008G024800, Phvul.005G122700,
Phvul.003G202000, Phvul.003G080800, Phvul.008G155600, Phvul.009G002400, Phvul.003G086900, Phvul.008G176700, Phvul.001G053000, Phvul.002G166200, Phvul.006G084400, Phvul.002G018600, Phvul.003G249300, Phvul.003G130800, Phvul.011G072100, Phvul.002G038700, Phvul.008G223400, Phvul.002G246000, Phvul.010G121700, Phvul.005G121800, Phvul.002G305900, Phvul.011G090100, Phvul.002G232500, Phvul.008G091300, Phvul.010G054800, Phvul.011G056800, Phvul.006G143200,
Phvul.009G020500, Phvul.007G279300, Phvul.008G121100, Phvul.009G025200, Phvul.010G119700, Phvul.007G247600, Phvul.009G207300, Phvul.008G222600, Phvul.001G067500, Phvul.005G178500, Phvul.006G178400, Phvul.004G111900, Phvul.011G013900, Phvul.007G035000, Phvul.001G206700, Phvul.010G053400, Phvul.003G268200, Phvul.006G023700, Phvul.009G195700, Phvul.004G087400, Phvul.008G114000, Phvul.008G242300, Phvul.011G148000, Phvul.007G159000, Phvul.L008700,
Phvul.001G251200, Phvul.003G287400, Phvul.003G218700, Phvul.010G033500, Phvul.003G081700, Phvul.009G226200, Phvul.001G240400, Phvul.001G252600, Phvul.008G090700, Phvul.001G182400, Phvul.011G087100, Phvul.009G001400, Phvul.007G205900, Phvul.004G136000, Phvul.006G185500, Phvul.007G276400, Phvul.010G143900, Phvul.008G196900, Phvul.002G124000, Phvul.007G218000, Phvul.002G044000, Phvul.009G061300, Phvul.001G164900, Phvul.009G167700, Phvul.001G265600,
Phvul.002G323000, Phvul.007G129500, Phvul.001G154400, Phvul.005G157000, Phvul.008G136400, Phvul.007G020800, Phvul.002G306100, Phvul.010G099400, Phvul.007G065900, Phvul.002G107000, Phvul.006G008200, Phvul.001G167300, Phvul.001G081200, Phvul.007G099400, Phvul.007G266200, Phvul.009G227400, Phvul.005G123400, Phvul.006G208500, Phvul.011G194200, Phvul.003G267700, Phvul.003G248800, Phvul.007G229700, Phvul.002G163900, Phvul.009G033200, Phvul.009G203200,
Phvul.007G196800, Phvul.002G132800, Phvul.001G010400, Phvul.002G051000, Phvul.002G245900, Phvul.005G161600, Phvul.006G188200, Phvul.010G048800, Phvul.005G151400, Phvul.009G104700, Phvul.011G149300, Phvul.008G046900, Phvul.001G051100, Phvul.008G084000, Phvul.009G078600, Phvul.L004300, Phvul.002G332200, Phvul.008G074900, Phvul.005G008300, Phvul.006G121300, Phvul.007G116900, Phvul.008G178000, Phvul.001G187000, Phvul.002G205300, Phvul.001G061400,
Phvul.009G084500, Phvul.009G144800, Phvul.010G107700, Phvul.007G126900, Phvul.004G133900, Phvul.002G106900, Phvul.001G081000, Phvul.011G010400, Phvul.010G053300, Phvul.001G212900, Phvul.009G158000, Phvul.007G096700, Phvul.006G063700, Phvul.002G158700, Phvul.002G116400, Phvul.007G251500, Phvul.003G084300, Phvul.008G086000, Phvul.003G240300, Phvul.007G130600, Phvul.004G019400, Phvul.004G095600, Phvul.004G071600, Phvul.011G168400, Phvul.003G273800,
Phvul.005G043600, Phvul.011G139000, Phvul.009G148200, Phvul.008G291800, Phvul.006G113000, Phvul.007G246200, Phvul.002G303500, Phvul.003G116000, Phvul.008G083700, Phvul.009G060900, Phvul.002G245300, Phvul.009G254200, Phvul.004G057300, Phvul.005G019500, Phvul.005G124500, Phvul.009G114700, Phvul.006G171000, Phvul.003G169700, Phvul.011G117400, Phvul.003G206300, Phvul.010G022000, Phvul.006G018000, Phvul.001G157800, Phvul.001G128900, Phvul.001G204500,
Phvul.003G187000, Phvul.008G133400, Phvul.008G097000, Phvul.008G031700, Phvul.007G045500, Phvul.008G005500, Phvul.011G163200, Phvul.006G220800, Phvul.010G091700, Phvul.005G112200, Phvul.002G182600, Phvul.003G194200, Phvul.002G045600, Phvul.001G202000, Phvul.006G167700, Phvul.003G175800, Phvul.011G169500, Phvul.009G092400, Phvul.003G006600, Phvul.008G270500, Phvul.009G164100, Phvul.008G181200, Phvul.003G256000, Phvul.001G118200, Phvul.011G035900,
Phvul.002G157600, Phvul.006G089300, Phvul.002G152800, Phvul.011G052600, Phvul.008G135400, Phvul.002G188800, Phvul.001G140900, Phvul.009G211200, Phvul.002G087300, Phvul.005G132100, Phvul.005G009700, Phvul.006G015300, Phvul.006G141200, Phvul.010G149300, Phvul.002G207500, Phvul.006G064500, Phvul.003G147200, Phvul.008G231200, Phvul.008G005200, Phvul.005G059800, Phvul.008G128700, Phvul.011G009000, Phvul.006G168200, Phvul.002G314700, Phvul.011G135600,
Phvul.007G100000, Phvul.004G156300, Phvul.005G119700, Phvul.003G110300, Phvul.006G093200, Phvul.003G024900, Phvul.003G179000, Phvul.002G136300, Phvul.009G092900, Phvul.006G204400, Phvul.003G257400, Phvul.002G019700, Phvul.007G088100, Phvul.007G217900, Phvul.006G181900, Phvul.011G008700, Phvul.010G101800, Phvul.009G245800, Phvul.002G009500, Phvul.006G071800, Phvul.004G144700, Phvul.011G031000, Phvul.009G239300
